# amelogenesis imperfecta type 3B

Organism: Mus musculus
Source: Rat Genome Database disease ontology annotations
Evidence codes: ISO sequence orthology

An amelogenesis imperfecta type 3 that is characterized by enamel that is reduced in mineral density and is thin, chipped, and absent in places and that has material basis in heterozygous mutation in the amelotin gene.

Genes annotated directly (1):
- Amtn (amelotin): ISO from OMIM

Identifier: DOID:0080243
Synonyms: AI3B; AMTN-RELATED CONDITION
Parent terms: is a autosomal dominant disease; is a amelogenesis imperfecta type 3
